Pathway: Lysine biosynthesis - Blautia massiliensis
KEGG pathway bmas00300
Organism: Blautia massiliensis (Prokaryotes > Bacteria > Clostridia > Blautia)
Genes are placed on KEGG's reference pathway by orthology. The organism may not use every step.
Class: Metabolism > Amino acid metabolism

Lysine biosynthesis, DAP aminotransferase pathway, aspartate => lysine (module M00527, complete in this genome)
Step 1: L-Aspartate => 4-Phospho-L-aspartate. ATP + L-Aspartate <=> ADP + 4-Phospho-L-aspartate (R00480, EC 2.7.2.4). Catalysed by aspartate kinase: LK422_05575, LK422_14980.
Step 2: 4-Phospho-L-aspartate => L-Aspartate 4-semialdehyde. L-Aspartate 4-semialdehyde + Orthophosphate + NADP+ <=> 4-Phospho-L-aspartate + NADPH + H+ (R02291, EC 1.2.1.11). Catalysed by aspartate-semialdehyde dehydrogenase: asd (LK422_05020).
Step 3: L-Aspartate 4-semialdehyde => (2S,4S)-4-Hydroxy-2,3,4,5-tetrahydrodipicolinate. L-Aspartate 4-semialdehyde + Pyruvate <=> (2S,4S)-4-Hydroxy-2,3,4,5-tetrahydrodipicolinate + H2O (R10147, EC 4.3.3.7). Catalysed by 4-hydroxy-tetrahydrodipicolinate synthase: dapA (LK422_15040).
Step 4: (2S,4S)-4-Hydroxy-2,3,4,5-tetrahydrodipicolinate => 2,3,4,5-Tetrahydrodipicolinate. 2,3,4,5-Tetrahydrodipicolinate + NAD+ + H2O <=> (2S,4S)-4-Hydroxy-2,3,4,5-tetrahydrodipicolinate + NADH + H+ (R04198, EC 1.17.1.8). Catalysed by 4-hydroxy-tetrahydrodipicolinate reductase: dapB (LK422_15035). Alternatively: 2,3,4,5-Tetrahydrodipicolinate + NADP+ + H2O <=> (2S,4S)-4-Hydroxy-2,3,4,5-tetrahydrodipicolinate + NADPH + H+ (R04199, EC 1.17.1.8). Catalysed by 4-hydroxy-tetrahydrodipicolinate reductase: dapB.
Step 5: 2,3,4,5-Tetrahydrodipicolinate <=> LL-2,6-Diaminoheptanedioate. LL-2,6-Diaminoheptanedioate + 2-Oxoglutarate <=> 2,3,4,5-Tetrahydrodipicolinate + L-Glutamate + H2O (R07613, EC 2.6.1.83). Catalysed by LL-diaminopimelate aminotransferase: LK422_05180, LK422_06510.
Step 6: LL-2,6-Diaminoheptanedioate <=> meso-2,6-Diaminoheptanedioate (R02735, EC 5.1.1.7). Catalysed by diaminopimelate epimerase: dapF (LK422_14495).
Step 7: meso-2,6-Diaminoheptanedioate => L-Lysine. meso-2,6-Diaminoheptanedioate <=> L-Lysine + CO2 (R00451, EC 4.1.1.20). Catalysed by diaminopimelate decarboxylase: LK422_06435.

Lysine biosynthesis, succinyl-DAP pathway, aspartate => lysine (module M00016, partly present)
Step 1: L-Aspartate => 4-Phospho-L-aspartate. Reaction R00480 (LK422_05575, LK422_14980), as in step 1 of module M00527.
Step 2: 4-Phospho-L-aspartate => L-Aspartate 4-semialdehyde. Reaction R02291 (asd), as in step 2 of module M00527.
Step 3: L-Aspartate 4-semialdehyde => (2S,4S)-4-Hydroxy-2,3,4,5-tetrahydrodipicolinate. Reaction R10147 (dapA), as in step 3 of module M00527.
Step 4: (2S,4S)-4-Hydroxy-2,3,4,5-tetrahydrodipicolinate => 2,3,4,5-Tetrahydrodipicolinate. Reaction R04198 (dapB), as in step 4 of module M00527. Alternatively: Reaction R04199 (dapB), as in step 4 of module M00527.
Step 5: 2,3,4,5-Tetrahydrodipicolinate => N-Succinyl-2-L-amino-6-oxoheptanedioate. Reaction R04365. No gene is listed for this step.
Step 6: N-Succinyl-2-L-amino-6-oxoheptanedioate <=> N-Succinyl-LL-2,6-diaminoheptanedioate. N-Succinyl-LL-2,6-diaminoheptanedioate + 2-Oxoglutarate <=> N-Succinyl-2-L-amino-6-oxoheptanedioate + L-Glutamate (R04475, EC 2.6.1.17). Catalysed by acetylornithine/N-succinyldiaminopimelate aminotransferase: LK422_03920, LK422_13690.
Step 7: N-Succinyl-LL-2,6-diaminoheptanedioate => LL-2,6-Diaminoheptanedioate. N-Succinyl-LL-2,6-diaminoheptanedioate + H2O <=> Succinate + LL-2,6-Diaminoheptanedioate (R02734, EC 3.5.1.18). Catalysed by succinyl-diaminopimelate desuccinylase: LK422_03255.
Step 8: LL-2,6-Diaminoheptanedioate <=> meso-2,6-Diaminoheptanedioate. Reaction R02735 (dapF), as in step 6 of module M00527.
Step 9: meso-2,6-Diaminoheptanedioate => L-Lysine. Reaction R00451 (LK422_06435), as in step 7 of module M00527.

Further reactions
L-2-Amino-6-oxoheptanedioate <=> meso-2,6-Diaminoheptanedioate. meso-2,6-Diaminoheptanedioate + NADP+ + H2O <=> L-2-Amino-6-oxoheptanedioate + Ammonia + NADPH + H+ (R02755, EC 1.4.1.16). Catalysed by diaminopimelate dehydrogenase: LK422_13510.
meso-2,6-Diaminoheptanedioate => UDP-N-acetylmuramoyl-L-alanyl-gamma-D-glutamyl-meso-2,6-diaminopimelate. ATP + UDP-N-acetylmuramoyl-L-alanyl-D-glutamate + meso-2,6-Diaminoheptanedioate <=> ADP + Orthophosphate + UDP-N-acetylmuramoyl-L-alanyl-gamma-D-glutamyl-meso-2,6-diaminopimelate (R02788, EC 6.3.2.13). Catalysed by UDP-N-acetylmuramoyl-L-alanyl-D-glutamate--2,6-diaminopimelate ligase: LK422_14445.
UDP-N-acetylmuramoyl-L-alanyl-gamma-D-glutamyl-meso-2,6-diaminopimelate => UDP-N-acetylmuramoyl-L-alanyl-D-glutamyl-6-carboxy-L-lysyl-D-alanyl-D-alanine. ATP + UDP-N-acetylmuramoyl-L-alanyl-gamma-D-glutamyl-meso-2,6-diaminopimelate + D-Alanyl-D-alanine <=> ADP + Orthophosphate + UDP-N-acetylmuramoyl-L-alanyl-D-glutamyl-6-carboxy-L-lysyl-D-alanyl-D-alanine (R04617, EC 6.3.2.10). Catalysed by UDP-N-acetylmuramoyl-tripeptide--D-alanyl-D-alanine ligase: LK422_15150.
L-Homoserine <=> L-Aspartate 4-semialdehyde. L-Homoserine + NAD+ <=> L-Aspartate 4-semialdehyde + NADH + H+ (R01773, EC 1.1.1.3). Catalysed by homoserine dehydrogenase: LK422_12580, LK422_14985.
L-Homoserine <=> L-Aspartate 4-semialdehyde. L-Homoserine + NADP+ <=> L-Aspartate 4-semialdehyde + NADPH + H+ (R01775, EC 1.1.1.3). Catalysed by homoserine dehydrogenase: LK422_12580, LK422_14985.

Modules complete in this genome
Lysine biosynthesis, DAP dehydrogenase pathway, aspartate => lysine (M00526)
Lysine biosynthesis, DAP aminotransferase pathway, aspartate => lysine (M00527)
